Pathway: C5-Branched dibasic acid metabolism - Streptomyces phaeolivaceus
KEGG pathway sphv00660
Organism: Streptomyces phaeolivaceus (Prokaryotes > Bacteria > Actinomycetota > Streptomyces)
Projected from a reference pathway through KEGG orthologs, so not all of it need apply to this organism.
Class: Metabolism > Carbohydrate metabolism

Isoleucine biosynthesis, pyruvate => 2-oxobutanoate (module M00535, partly present)
Step 1: Pyruvate => (R)-2-Methylmalate. Reaction R07399. No gene is listed for this step.
Step 2: (R)-2-Methylmalate <=> 2-Methylmaleate. (R)-2-Methylmalate <=> 2-Methylmaleate + H2O (R03896, EC 4.2.1.35). Catalysed by 3-isopropylmalate/(R)-2-methylmalate dehydratase large subunit: leuC (F9278_35170); 3-isopropylmalate/(R)-2-methylmalate dehydratase small subunit: leuD (F9278_35175).
Step 3: 2-Methylmaleate <=> D-erythro-3-Methylmalate. 2-Methylmaleate + H2O <=> D-erythro-3-Methylmalate (R03898, EC 4.2.1.35). Catalysed by 3-isopropylmalate/(R)-2-methylmalate dehydratase large subunit: leuC; 3-isopropylmalate/(R)-2-methylmalate dehydratase small subunit: leuD.
Step 4: D-erythro-3-Methylmalate <=> 2-Oxobutanoate. 2-Oxobutanoate + CO2 + NADH + H+ <=> D-erythro-3-Methylmalate + NAD+ (R00994, EC 1.1.1.85). Catalysed by 3-isopropylmalate dehydrogenase: F9278_35005, F9278_45295.

Further reactions
- Pyruvate => Parapyruvate. Parapyruvate <=> 2 Pyruvate (R00008, EC 4.1.3.17). Catalysed by 4-hydroxy-4-methyl-2-oxoglutarate aldolase: F9278_42670.
- Pyruvate => (S)-2-Acetolactate. (S)-2-Acetolactate + CO2 <=> 2 Pyruvate (R00226, EC 2.2.1.6). Catalysed by acetolactate synthase I/II/III large subunit: F9278_16630, F9278_34935, F9278_41580; acetolactate synthase I/III small subunit: ilvN (F9278_34940).
- Itaconate <=> Itaconyl-CoA. ATP + Itaconate + CoA <=> ADP + Orthophosphate + Itaconyl-CoA (R02404, EC 6.2.1.5). Catalysed by succinyl-CoA synthetase alpha subunit: sucD (F9278_31245), sucD (F9278_39975); succinyl-CoA synthetase beta subunit: sucC (F9278_31240), sucC (F9278_39970).
- Itaconyl-CoA <=> Itaconate. Succinyl-CoA + Itaconate <=> Succinate + Itaconyl-CoA (R02407, EC 2.8.3.-). Catalysed by itaconate CoA-transferase: F9278_08350.
- (S)-2-Methylmalate <=> (3S)-Citramalyl-CoA. Succinyl-CoA + (S)-2-Methylmalate <=> Succinate + (3S)-Citramalyl-CoA (R03154, EC 2.8.3.22). Catalysed by itaconate CoA-transferase: F9278_08350.
